Quorum sensing - Aeromonas encheleia
KEGG pathway ael02024
Organism: Aeromonas encheleia (Prokaryotes > Bacteria > other Gammaproteobacteria > Aeromonas)
Projected from a reference pathway through KEGG orthologs, so not all of it need apply to this organism.
Class: Cellular Processes > Cellular community - prokaryotes

Interactions and regulation (reference wiring, genes placed by orthology):
  Key: -> activation, -| inhibition, => induced expression, =| repressed expression, --- binding, -+- dissociation, ..> indirect effect, -/- lost interaction, ... state change.
  qseC -> basR; kdpE; qseF_1 (phosphorylation)
  qseE -> qseF_1 (phosphorylation)
  luxS is linked to R-THMF (relation type not given)
  crp => zur

Genes:
  luxS (NCTC12917_00640): S-ribosylhomocysteinase [K07173; EC 4.4.1.21]
  hfq_1 (NCTC12917_03433): RNA-binding protein Hfq [K03666]
  hfq_2 (NCTC12917_03694): Hfq protein [K03666]
  luxR_2 (NCTC12917_03518): LitR, transcriptional regulator [K10913]
  trpE (NCTC12917_02899): Anthranilate synthase component I [K01657; EC 4.1.3.27]
  trpD_1 (NCTC12917_02900): glutamine amidotransferase of anthranilate synthase [K01658; EC 4.1.3.27]
  aroF (NCTC12917_01508): phospho-2-dehydro-3-deoxyheptonate aldolase [K01626; EC 2.5.1.54]
  aroG_1 (NCTC12917_01780): phospho-2-dehydro-3-deoxyheptonate aldolase [K01626; EC 2.5.1.54]
  aroG_2 (NCTC12917_02564): phospho-2-dehydro-3-deoxyheptonate aldolase [K01626; EC 2.5.1.54]
  aroG_3 (NCTC12917_02963): phospho-2-dehydro-3-deoxyheptonate aldolase [K01626; EC 2.5.1.54]
  qseC (NCTC12917_01095): sensor histidine kinase [K07645; EC 2.7.13.3]
  basR (NCTC12917_01096): DNA-binding response regulator [K07666]
  qseE (NCTC12917_00214): sensor histidine kinase [K07711; EC 2.7.13.3]
  qseF_1 (NCTC12917_00216): transcriptional regulatory protein ZraR [K07715]
  kdpE (NCTC12917_00015): KDP operon transcriptional regulatory protein KdpE [K07667]
  ddc_1 (NCTC12917_00822): pyridoxal-dependent decarboxylase [K01580; EC 4.1.1.15]
  potF_2 (NCTC12917_03710): ABC transporter substrate-binding protein [K02055]
  NCTC12917_03926: Fe3+ ABC transporter periplasmic protein-like protein [K02055]
  ydcV_2 (NCTC12917_03713): ABC transporter permease [K02053]
  potB_2 (NCTC12917_03929): ABC-type transporter permease component [K02053]
  ydcU (NCTC12917_03712): ABC transporter permease [K02054]
  cysW_2 (NCTC12917_03928): ABC transporter permease [K02054]
  potA_3 (NCTC12917_03711): ABC transporter ATP-binding protein [K02052]
  potA_4 (NCTC12917_03930): ABC-type transporter ATP-binding protein [K02052]
  livJ_1 (NCTC12917_01670): leucine ABC transporter subunit substrate-binding protein LivK [K01999]
  livJ_2 (NCTC12917_04178): leucine ABC transporter subunit substrate-binding protein LivK [K01999]
  livH_1 (NCTC12917_01671): high-affinity branched-chain amino acid transport system permeaseprotein LivH [K01997]
  livH_2 (NCTC12917_04179): high-affinity branched-chain amino acid transport system permeaseprotein LivH [K01997]
  livM_1 (NCTC12917_01672): leucine/isoleucine/valine transporter permease subunit [K01998]
  livM_2 (NCTC12917_04181): leucine/isoleucine/valine transporter permease subunit [K01998]
  livG_1 (NCTC12917_01673): leucine/isoleucine/valine transporter ATP-binding subunit [K01995]
  livG_2 (NCTC12917_04182): leucine/isoleucine/valine transporter ATP-binding subunit [K01995]
  livF_1 (NCTC12917_01674): high-affinity branched-chain amino acid ABC transporter ATP-binding protein LivF [K01996]
  livF_2 (NCTC12917_04183): high-affinity branched-chain amino acid ABC transporter ATP-binding protein LivF [K01996]
  NCTC12917_01515: proprotein convertase P-domain-containing protein [K20274]
  NCTC12917_00767: long-chain-fatty-acid--CoA ligase-like protein [K01897; EC 6.2.1.3]
  NCTC12917_01784: long-chain acyl-CoA synthetase [K01897; EC 6.2.1.3]
  fadD (NCTC12917_02060): long-chain-acyl--CoA ligase [K01897; EC 6.2.1.3]
  crp (NCTC12917_03384): cAMP-regulatory protein [K10914]
  zur (NCTC12917_00561): zinc uptake regulation protein [K09823]
  ribA (NCTC12917_02352): GTP cyclohydrolase II [K01497; EC 3.5.4.25]
  ribD (NCTC12917_01000): riboflavin biosynthesis protein RibD [K11752; EC 3.5.4.26, 1.1.1.193]
  ttgC_1 (NCTC12917_02887): outer membrane protein OprM [K18139]
  ttgC_2 (NCTC12917_02961): outer membrane efflux protein [K18139]
  mppA_1 (NCTC12917_00703): periplasmic murein peptide-binding protein [K15580]
  oppA_1 (NCTC12917_01611): ABC-type oligopeptide transporter periplasmic binding protein [K15580]
  oppA_2 (NCTC12917_01890): periplasmic murein peptide-binding protein [K15580]
  mppA_2 (NCTC12917_02784): periplasmic murein peptide-binding protein [K15580]
  oppB (NCTC12917_01612): oligopeptide transporter permease [K15581]
  oppC (NCTC12917_01613): oligopeptide ABC transporter permease OppC [K15582]
  gsiA_5 (NCTC12917_01614): oligopeptide transporter ATP-binding component [K15583]
  gsiA_6 (NCTC12917_01615): oligopeptide ABC transporter ATP-binding protein OppF [K10823]
  dppA_1 (NCTC12917_01008): peptide ABC transporter substrate-binding protein [K02035]
  appA_1 (NCTC12917_01221): peptide ABC transporter periplasmic peptide-binding protein [K02035]
  appA_2 (NCTC12917_01710): nickel/di-oligopepetide ABC transporter substrate-binding protein [K02035]
  dppB_1 (NCTC12917_01009): peptide ABC transporter permease [K02033]
  gsiC (NCTC12917_01220): peptide ABC transporter permease [K02033]
  dppB_2 (NCTC12917_01711): peptide ABC transporter permease [K02033]
  dppC_1 (NCTC12917_01010): dipeptide transport system permease DppC [K02034]
  ddpC (NCTC12917_01219): chitooligosaccharide transport system permease [K02034]
  dppC_2 (NCTC12917_01712): peptide ABC transporter permease [K02034]
  gsiA_1 (NCTC12917_00907): oligopeptide transport ATP-binding protein OppD [K02031]
  gsiA_2 (NCTC12917_01007): dipeptide transport ATP-binding protein DppD [K02031]
  gsiA_4 (NCTC12917_01218): peptide ABC transporter, ATP-binding protein [K02031]
  gsiA_7 (NCTC12917_01713): ABC nickel/di-oligopepetide transporter, ATP binding subunit [K02031]
  appF (NCTC12917_00908): ABC-type oligopeptide transport system, ATPase component [K02032]
  glnQ (NCTC12917_01715): ATPase DppE [K02032]
  yidC (NCTC12917_04253): membrane protein OxaA [K03217]
  secE (NCTC12917_00238): Preprotein translocase subunit SecE [K03073]
  secG (NCTC12917_01024): preprotein translocase subunit SecG [K03075]
  secY (NCTC12917_04007): preprotein translocase subunit SecY [K03076]
  yajC (NCTC12917_02420): preprotein translocase subunit YajC [K03210]
  secA (NCTC12917_03775): Preprotein translocase subunit SecA [K03070; EC 7.4.2.8]
  ftsY (NCTC12917_00293): signal recognition particle-docking protein FtsY [K03110]
  secB (NCTC12917_04038): preprotein translocase subunit SecB [K03071]
  ffh (NCTC12917_00604): signal recognition particle protein [K03106; EC 3.6.5.4]
  algE4 (NCTC12917_02304): type I secretion target ggxgxdxxx repeat (2 copies) domain-containing protein
  algE2 (NCTC12917_02530): structural toxin protein RtxA
